Pentose phosphate pathway in Pseudomonas guariconensis
Subsystem of 1288410.14 (emmamglass/ProbioticsAndWomensHealth), a genome-scale metabolic model of Pseudomonas guariconensis. It holds 29 reactions and 47 genes.
The model file names no subsystems; reactions are grouped by the subsystem or pathway that their identifiers have in BiGG, VMH, KEGG or MetaCyc, so a group may be only a fragment of its pathway.
Identifiers like pen:PSEEN4403 are KEGG genes, often of other species, which seem to stand in for this genome's matching genes.

reaction | equation | compartment | EC | gene rule | PMID
rxn03884_c: 2-Dehydro-3-Deoxy-D-Gluconate-6-Phosphate D-Glyceraldehyde-3-Phosphate-Lyase | 2-Keto-3-deoxy-6-phosphogluconate ⇌ Glyceraldehyde3-phosphate + Pyruvate | cytosol | 4.1.2.-, 4.1.2.14 | pen:PSEEN4403 | -
rxn33318_c: Transaldolase | Sedoheptulose7-phosphate + Glyceraldehyde3-phosphate ⇌ D-fructose-6-phosphate + D-Erythrose4-phosphate | cytosol | 2.2.1.2 | psv:PVLB_08050 | -
rxn27536_c: D-Fructose 6-phosphate:D-glyceraldehyde-3-phosphate glycolaldehyde transferase | D-Xylulose5-phosphate + D-Erythrose4-phosphate ⇌ Glyceraldehyde3-phosphate + 6-O-phosphonato-beta-D-fructofuranose | cytosol | 2.2.1.1 | apv:Apar_0129 or ppuh:B479_24285 | -
rxn34273_c: Transketolase | D-Xylulose5-phosphate + alpha-D-Ribose 5-phosphate ⇌ Glyceraldehyde3-phosphate + Sedoheptulose7-phosphate | cytosol | 2.2.1.1 | apv:Apar_0129 or ppuh:B479_24285 | -
rxn00784_c: 2-Deoxy-D-Ribose-5-Phosphate Acetaldehyde-Lyase (D-Glyceraldehyde-3-Phosphate-Forming) | deoxyribose-5-phosphate ⇌ Acetaldehyde + Glyceraldehyde3-phosphate | cytosol | 4.1.2.4 | tid:Thein_0176 | -
rxn33469_c: Ribokinase | D-Ribose + ATP ⇌ ADP + H+ + ribose-5-phosphate | cytosol | 2.7.1.15 | pvl:AOB99_08105 or rah:Rahaq_3574 or ppw:PputW619_1960 or mbj:KQ51_01759 | -
rxn38284_c: 5-phosphoribose isomerase | ribose-5-phosphate ⇌ D-Ribulose5-phosphate | cytosol | 5.3.1.6 | pen:PSEEN5243 or pcay:FRD00_24375 or afi:Acife_1013 | -
rxn38009_c: Phosphogluconate Dehydrogenase (Decarboxylating) | NADP + 6-Phospho-D-gluconate ⇌ D-Ribulose5-phosphate + NADPH + CO2 | cytosol | 1.1.1.351, 1.1.1.44 | ppw:PputW619_1830 or snu:SPNA45_01674 or mara:D0851_02220 | -
rxn28146_c: Erythrose-4-Phosphate Epimerase | D-Ribulose5-phosphate ⇌ D-Xylulose5-phosphate | cytosol | 5.1.3.1 | psec:CCOS191_4907 | -
rxn38273_c: 5-phosphoribose pyrophosphorylase | ATP + ribose-5-phosphate ⇌ AMP + H+ + PRPP | cytosol | 2.7.6.1 | ppud:DW66_2614 or pmos:O165_027690 | -
rxn04651_c: ATP:ribose-1,5-bisphosphate phosphotransferase | Ribose 1,5-bisphosphate + ATP + H+ ⇌ ADP + PRPP | cytosol | 2.7.4.23 | pen:PSEEN3864 | -
rxn01987_c: Deoxyribokinase | deoxyribose-5-phosphate + ADP + H+ ⇌ Thyminose + ATP | cytosol | 2.7.1.15 | pvl:AOB99_08105 or rah:Rahaq_3574 or ppw:PputW619_1960 or mbj:KQ51_01759 | -
rxn34262_c: Phosphoglucomutase | Ribose 1-phosphate ⇌ alpha-D-Ribose 5-phosphate | cytosol | 5.4.2.2, 5.4.2.7 | ppt:PPS_3073 or salx:SALLE_v1c03860 or ppw:PputW619_0183 | -
rxn15633_c: D-glucose:ubiquinone oxidoreductase | Q + ALPHA-D-GLUCOSE ⇌ Gluconolactone + QH2 | cytosol | 1.1.5.2 | psv:PVLB_05240 or hma:pNG7073 or pbor:BSF38_04354 | -
rxn01107_c: D-Glucono-1,5-lactone lactonohydrolase | Gluconolactone + H2O ⇌ GLCN + H+ | cytosol | 3.1.1.17 | pcg:AXG94_02725 | -
rxn01277_c: D-Gluconate:Nadp+ 2-Oxidoreductase | GLCN + NADP ⇌ 2-Dehydro-D-gluconate + NADPH + H+ | cytosol | 1.1.1.215 | ppv:NJ69_13950 | -
rxn01921_c: ATP:2-dehydro-D-gluconate 6-phosphate | ATP + 2-Dehydro-D-gluconate ⇌ 6-Phospho-2-dehydro-D-gluconate + ADP + H+ | cytosol | 2.7.1.13 | pcq:PcP3B5_34740 | -
rxn01475_c: 6-phospho-D-gluconate:NADP+ 2-oxidoreductase | NADP + 6-Phospho-D-gluconate ⇌ NADPH + H+ + 6-Phospho-2-dehydro-D-gluconate | cytosol | 1.1.1.43 | pmos:O165_011465 | -
rxn01474_c: 6-Phospho-2-dehydro-D-gluconate:NAD+ 2-oxidoreductase | NAD + 6-Phospho-D-gluconate ⇌ 6-Phospho-2-dehydro-D-gluconate + NADH + H+ | cytosol | 1.1.1.43 | pmos:O165_011465 | -
rxn01279_c: D-Gluconate:(acceptor) 2-oxidoreductase | FAD + GLCN ⇌ 2-Dehydro-D-gluconate + FADH2 | cytosol | 1.1.99.3 | pcq:PcP3B5_34690 or pcq:PcP3B5_34680 | -
rxn34226_c: Gluconokinase | ATP + GLCN ⇌ ADP + H+ + 6-Phospho-D-gluconate | cytosol | 2.7.1.12 | ppw:PputW619_2785 or aae:aq_1484 | -
rxn15296_c: 6-Phospho-D-gluconate hydro-lyase(2-dehydro-3-deoxy-6-phospho-D-gluconate-forming) | 6-Phospho-D-gluconate → H2O + 2-Dehydro-3-deoxy-D-galactonate 6-phosphate | cytosol | 4.2.1.12 | ppt:PPS_1039 | -
rxn15220_c: ATP:2-dehydro-3-deoxy-D-gluconate 6-phosphotransferase | ATP + 2-keto-3-deoxygluconate ⇌ ADP + H+ + 2-Dehydro-3-deoxy-D-galactonate 6-phosphate | cytosol | 2.7.1.45 | pse:NH8B_4087 or llp:GH975_03455 | -
rxn19018_c: 6-Phosphogluconolactonase | 6-phospho-D-glucono-1-5-lactone + H2O ⇌ H+ + 6-Phospho-D-gluconate | cytosol | 3.1.1.31 | scc:Spico_0154 or ppg:PputGB1_1021 or ppw:PputW619_1581 | -
rxn01109_c: beta-D-Glucose:NADP+ 1-oxoreductase | NADP + beta-D-Glucose ⇌ NADPH + H+ + Gluconolactone | cytosol | 1.1.1.119, 1.1.1.47 | fpsz:AMR72_17290 or mjl:Mjls_2683 | -
rxn01108_c: beta-D-Glucose:NAD+ 1-oxoreductase | NAD + beta-D-Glucose ⇌ NADH + H+ + Gluconolactone | cytosol | 1.1.1.118, 1.1.1.47 | fpsz:AMR72_17290 or mjl:Mjls_2683 | -
rxn38115_c: 6-phosphoglucose dehydrogenase | NADP + beta-D-Glucose 6-phosphate ⇌ NADPH + H+ + 6-phospho-D-glucono-1-5-lactone | cytosol | 1.1.1.49 | psv:PVLB_25345 or ppuh:B479_05390 or pput:L483_22605 | -
rxn27876_c: ATP:(R)-glycerate 2-phosphotransferase | ATP + Glycerate ⇌ ADP + H+ + 2-Phospho-D-glycerate | cytosol | 2.7.1.-, 2.7.1.165, 2.7.1.31 | pput:L483_23815 or ppt:PPS_2748 | -
rxn32706_c: 2-amino-2-deoxy-D-gluconate ammonia-lyase | Glucosaminate → NH3 + 2-keto-3-deoxygluconate | cytosol | 4.3.1.9 | ppuh:B479_04405 | -